Fatty acid biosynthesis in Azotobacter chroococcum NCIMB 8003

Class: Lipid metabolism. Proteins placed by automatic annotation (unreviewed entries).

Member: enoyl-[acyl-carrier-protein] reductase (NADH) (EC 1.3.1.9). Genes: Achr_40280 (A0A0C4WKQ0), fabI (Achr_18170, A0A0C4WSJ8)
  a 2,3-saturated acyl-[ACP] + NAD(+) = a (2E)-enoyl-[ACP] + NADH + H(+) [RHEA:10240]
Member: 3-hydroxyacyl-[acyl-carrier-protein] dehydratase (EC 4.2.1.59); trans-2-decenoyl-[acyl-carrier-protein] isomerase (EC 5.3.3.14). Genes: fabA (Achr_18730, A0A0C4WHV1)
  a (3R)-hydroxyacyl-[ACP] = a (2E)-enoyl-[ACP] + H2O [RHEA:13097]
  (3R)-hydroxydecanoyl-[ACP] = (2E)-decenoyl-[ACP] + H2O [RHEA:41860]
  (2E)-decenoyl-[ACP] = (3Z)-decenoyl-[ACP] [RHEA:23568]
Member: 3-oxoacyl-[acyl-carrier-protein] reductase (EC 1.1.1.100). Genes: fabG (Achr_27940, A0A0C4WNS6)
  a (3R)-hydroxyacyl-[ACP] + NADP(+) = a 3-oxoacyl-[ACP] + NADPH + H(+) [RHEA:17397]
Member: beta-ketoacyl-[acyl-carrier-protein] synthase I (EC 2.3.1.41). Genes: fabB (Achr_18720, A0A0C4WSP5)
  a fatty acyl-[ACP] + malonyl-[ACP] + H(+) = a 3-oxoacyl-[ACP] + holo-[ACP] + CO2 [RHEA:22836]
  (3Z)-decenoyl-[ACP] + malonyl-[ACP] + H(+) = 3-oxo-(5Z)-dodecenoyl-[ACP] + holo-[ACP] + CO2 [RHEA:54940]
Member: beta-ketoacyl-[acyl-carrier-protein] synthase I (EC 2.3.1.41); beta-ketoacyl-[acyl-carrier-protein] synthase II (EC 2.3.1.179). Genes: fabF (Achr_27920, A0A0C4WNQ4), Achr_35590 (A0A0C4WTI2)
  a fatty acyl-[ACP] + malonyl-[ACP] + H(+) = a 3-oxoacyl-[ACP] + holo-[ACP] + CO2 [RHEA:22836]
  (9Z)-hexadecenoyl-[ACP] + malonyl-[ACP] + H(+) = 3-oxo-(11Z)-octadecenoyl-[ACP] + holo-[ACP] + CO2 [RHEA:55040]
Member: (phenol)carboxyphthiodiolenone synthase (EC 2.3.1.292). Genes: Achr_38910 (A0A0C4WWG1)
  19-(4-hydroxyphenyl)nonadecanoyl-[(phenol)carboxyphthiodiolenone synthase] + 2 (S)-methylmalonyl-CoA + 3 malonyl-CoA + 5 NADPH + 10 H(+) = C37-(phenol)carboxyphthiodiolenone-[(phenol)carboxyphthiodiolenone synthase] + 5 CO2 + 5 NADP(+) + 5 CoA + 2 H2O [RHEA:57760]
  17-(4-hydroxyphenyl)heptadecanoyl-[(phenol)carboxyphthiodiolenone synthase] + 2 (S)-methylmalonyl-CoA + 3 malonyl-CoA + 5 NADPH + 10 H(+) = C35-(phenol)carboxyphthiodiolenone-[(phenol)carboxyphthiodiolenone synthase] + 5 CO2 + 5 NADP(+) + 5 CoA + 2 H2O [RHEA:57756]
  icosanoyl-[(phenol)carboxyphthiodiolenone synthase] + 2 (S)-methylmalonyl-CoA + 3 malonyl-CoA + 5 NADPH + 10 H(+) = C32-carboxyphthiodiolenone-[(phenol)carboxyphthiodiolenone synthase] + 5 CO2 + 5 NADP(+) + 5 CoA + 2 H2O [RHEA:57748]
  docosanoyl-[(phenol)carboxyphthiodiolenone synthase] + 2 (S)-methylmalonyl-CoA + 3 malonyl-CoA + 5 NADPH + 10 H(+) = C34-carboxyphthiodiolenone-[(phenol)carboxyphthiodiolenone synthase] + 5 CO2 + 5 NADP(+) + 5 CoA + 2 H2O [RHEA:57752]
Other members. Genes: arsA (Achr_18290, A0A0C4WLQ6), acp (Achr_27930, A0A0C4WRN1), accB (Achr_34300, A0A0C4WT95)
